A KEGG organism pathway
Organism: Flavisolibacter tropicus (Prokaryotes > Bacteria > Bacteroidota > Flavisolibacter)
Derived from the reference map by orthology, which does not show that the pathway is active here.

Reactions
- UDP-N-acetyl-alpha-D-glucosamine => UDP-N-acetyl-3-(1-carboxyvinyl)-D-glucosamine. Phosphoenolpyruvate + UDP-N-acetyl-alpha-D-glucosamine <=> UDP-N-acetyl-3-(1-carboxyvinyl)-D-glucosamine + Orthophosphate (R00660, EC 2.5.1.7). Catalysed by UDP-N-acetylglucosamine 1-carboxyvinyltransferase: SY85_15230.
- UDP-N-acetyl-3-(1-carboxyvinyl)-D-glucosamine => UDP-N-acetylmuramate. UDP-N-acetylmuramate + NAD+ <=> UDP-N-acetyl-3-(1-carboxyvinyl)-D-glucosamine + NADH + H+ (R03191, EC 1.3.1.98). Catalysed by UDP-N-acetylmuramate dehydrogenase: SY85_24275.
- UDP-N-acetylmuramate => UDP-N-acetylmuramoyl-L-alanine. ATP + UDP-N-acetylmuramate + L-Alanine <=> ADP + Orthophosphate + UDP-N-acetylmuramoyl-L-alanine (R03193, EC 6.3.2.8). Catalysed by UDP-N-acetylmuramate--alanine ligase: SY85_08565.
- UDP-N-acetylmuramoyl-L-alanine => UDP-N-acetylmuramoyl-L-alanyl-D-glutamate. ATP + UDP-N-acetylmuramoyl-L-alanine + D-Glutamate <=> ADP + Orthophosphate + UDP-N-acetylmuramoyl-L-alanyl-D-glutamate (R02783, EC 6.3.2.9). Catalysed by UDP-N-acetylmuramoylalanine--D-glutamate ligase: SY85_08580.
- UDP-N-acetylmuramoyl-L-alanyl-gamma-D-glutamyl-L-lysine + D-Alanyl-D-alanine => UDPMurNAc(oyl-L-Ala-D-gamma-Glu-L-Lys-D-Ala-D-Ala). ATP + UDP-N-acetylmuramoyl-L-alanyl-gamma-D-glutamyl-L-lysine + D-Alanyl-D-alanine <=> ADP + Orthophosphate + UDPMurNAc(oyl-L-Ala-D-gamma-Glu-L-Lys-D-Ala-D-Ala) (R04573, EC 6.3.2.10). Catalysed by Alr-MurF fusion protein: SY85_11910; UDP-N-acetylmuramoyl-tripeptide--D-alanyl-D-alanine ligase: SY85_11500.
- UDPMurNAc(oyl-L-Ala-D-gamma-Glu-L-Lys-D-Ala-D-Ala) + di-trans,poly-cis-Undecaprenyl phosphate => MurAc(oyl-L-Ala-D-gamma-Glu-L-Lys-D-Ala-D-Ala)-diphospho-undecaprenol. UDPMurNAc(oyl-L-Ala-D-gamma-Glu-L-Lys-D-Ala-D-Ala) + di-trans,poly-cis-Undecaprenyl phosphate <=> UMP + MurAc(oyl-L-Ala-D-gamma-Glu-L-Lys-D-Ala-D-Ala)-diphospho-undecaprenol (R05629, EC 2.7.8.13). Catalysed by phospho-N-acetylmuramoyl-pentapeptide-transferase: SY85_08585.
- MurAc(oyl-L-Ala-D-gamma-Glu-L-Lys-D-Ala-D-Ala)-diphospho-undecaprenol => Undecaprenyl-diphospho-N-acetylmuramoyl-(N-acetylglucosamine)-L-alanyl-gamma-D-glutamyl-L-lysyl-D-alanyl-D-alanine. MurAc(oyl-L-Ala-D-gamma-Glu-L-Lys-D-Ala-D-Ala)-diphospho-undecaprenol + UDP-N-acetyl-alpha-D-glucosamine <=> Undecaprenyl-diphospho-N-acetylmuramoyl-(N-acetylglucosamine)-L-alanyl-gamma-D-glutamyl-L-lysyl-D-alanyl-D-alanine + UDP (R05662, EC 2.4.1.227). Catalysed by UDP-N-acetylglucosamine--N-acetylmuramyl-(pentapeptide) pyrophosphoryl-undecaprenol N-acetylglucosamine transferase: SY85_08570.
- UDP-N-acetylmuramoyl-L-alanyl-D-glutamate => UDP-N-acetylmuramoyl-L-alanyl-gamma-D-glutamyl-meso-2,6-diaminopimelate. ATP + UDP-N-acetylmuramoyl-L-alanyl-D-glutamate + meso-2,6-Diaminoheptanedioate <=> ADP + Orthophosphate + UDP-N-acetylmuramoyl-L-alanyl-gamma-D-glutamyl-meso-2,6-diaminopimelate (R02788, EC 6.3.2.13). Catalysed by UDP-N-acetylmuramoyl-L-alanyl-D-glutamate--2,6-diaminopimelate ligase: SY85_08590.
- UDP-N-acetylmuramoyl-L-alanyl-gamma-D-glutamyl-meso-2,6-diaminopimelate + D-Alanyl-D-alanine => UDP-N-acetylmuramoyl-L-alanyl-D-glutamyl-6-carboxy-L-lysyl-D-alanyl-D-alanine. ATP + UDP-N-acetylmuramoyl-L-alanyl-gamma-D-glutamyl-meso-2,6-diaminopimelate + D-Alanyl-D-alanine <=> ADP + Orthophosphate + UDP-N-acetylmuramoyl-L-alanyl-D-glutamyl-6-carboxy-L-lysyl-D-alanyl-D-alanine (R04617, EC 6.3.2.10). Catalysed by Alr-MurF fusion protein: SY85_11910; UDP-N-acetylmuramoyl-tripeptide--D-alanyl-D-alanine ligase: SY85_11500.
- UDP-N-acetylmuramoyl-L-alanyl-D-glutamyl-6-carboxy-L-lysyl-D-alanyl-D-alanine + di-trans,poly-cis-Undecaprenyl phosphate => Undecaprenyl-diphospho-N-acetylmuramoyl-L-alanyl-D-glutamyl-meso-2,6-diaminopimeloyl-D-alanyl-D-alanine. UDP-N-acetylmuramoyl-L-alanyl-D-glutamyl-6-carboxy-L-lysyl-D-alanyl-D-alanine + di-trans,poly-cis-Undecaprenyl phosphate <=> UMP + Undecaprenyl-diphospho-N-acetylmuramoyl-L-alanyl-D-glutamyl-meso-2,6-diaminopimeloyl-D-alanyl-D-alanine (R05630, EC 2.7.8.13). Catalysed by phospho-N-acetylmuramoyl-pentapeptide-transferase: SY85_08585.
- Undecaprenyl-diphospho-N-acetylmuramoyl-L-alanyl-D-glutamyl-meso-2,6-diaminopimeloyl-D-alanyl-D-alanine => Undecaprenyl-diphospho-N-acetylmuramoyl-(N-acetylglucosamine)-L-alanyl-D-glutamyl-meso-2,6-diaminopimeloyl-D-alanyl-D-alanine. Undecaprenyl-diphospho-N-acetylmuramoyl-L-alanyl-D-glutamyl-meso-2,6-diaminopimeloyl-D-alanyl-D-alanine + UDP-N-acetyl-alpha-D-glucosamine <=> Undecaprenyl-diphospho-N-acetylmuramoyl-(N-acetylglucosamine)-L-alanyl-D-glutamyl-meso-2,6-diaminopimeloyl-D-alanyl-D-alanine + UDP (R05032, EC 2.4.1.227). Catalysed by UDP-N-acetylglucosamine--N-acetylmuramyl-(pentapeptide) pyrophosphoryl-undecaprenol N-acetylglucosamine transferase: SY85_08570.
- UDP-N-acetyl-3-(1-carboxyvinyl)-D-glucosamine => UDP-N-acetylmuramate. UDP-N-acetylmuramate + NADP+ <=> UDP-N-acetyl-3-(1-carboxyvinyl)-D-glucosamine + NADPH + H+ (R03192, EC 1.3.1.98). Catalysed by UDP-N-acetylmuramate dehydrogenase: SY85_24275.
- D-Alanine <=> D-Alanyl-D-alanine. ATP + 2 D-Alanine <=> ADP + Orthophosphate + D-Alanyl-D-alanine (R01150, EC 6.3.2.4). Catalysed by D-alanine-D-alanine ligase: SY85_06615.
- trans,trans-Farnesyl diphosphate => di-trans,poly-cis-Undecaprenyl diphosphate. trans,trans-Farnesyl diphosphate + 8 Isopentenyl diphosphate <=> di-trans,poly-cis-Undecaprenyl diphosphate + 8 Diphosphate (R06447, EC 2.5.1.31). Catalysed by undecaprenyl diphosphate synthase: SY85_15160.
- di-trans,poly-cis-Undecaprenyl diphosphate => di-trans,poly-cis-Undecaprenyl phosphate. di-trans,poly-cis-Undecaprenyl diphosphate + H2O <=> di-trans,poly-cis-Undecaprenyl phosphate + Orthophosphate (R05627, EC 3.6.1.27). Catalysed by undecaprenyl-diphosphatase: SY85_19385.

Other genes on the map
- SY85_16235: peptidoglycan transglycosylase [K03814; EC 2.4.99.28]
- SY85_06405: peptidoglycan glycosyltransferase [K05366; EC 2.4.99.28, 3.4.16.4]
- SY85_08840: glycosyl transferase [K05367; EC 2.4.99.28]
- SY85_08575: cell division protein FtsW [K03588; EC 2.4.99.28]
- SY85_18650: cell cycle protein [K05837; EC 2.4.99.28]
- SY85_18645: peptidoglycan glycosyltransferase [K05515; EC 3.4.16.4]
- SY85_08595: peptidoglycan glycosyltransferase [K03587; EC 3.4.16.4]
- SY85_04765: D-alanyl-D-alanine carboxypeptidase [K07259; EC 3.4.16.4, 3.4.21.-]
- SY85_17490: hypothetical protein [K07259; EC 3.4.16.4, 3.4.21.-]

The pathway described above: Peptidoglycan biosynthesis - Flavisolibacter tropicus
KEGG pathway fla00550
Class: Metabolism > Glycan biosynthesis and metabolism
